Cell division > DNA replication > elongation
Zea mays, MapMan bin assignment (MapMan store resource 537)

Identifier: 13.1.3
Parent bin: Cell division > DNA replication
Child terms with annotated genes: Cell division > DNA replication > elongation > DNA polymerase alpha complex (5); Cell division > DNA replication > elongation > DNA polymerase delta complex (24); Cell division > DNA replication > elongation > DNA polymerase epsilon complex (4); Cell division > DNA replication > elongation > DNA-tracking platform (8); Cell division > DNA replication > elongation > single-stranded-DNA binding RPA complex (12)

Cell division > DNA replication > elongation > DNA polymerase alpha complex (5):
LOC100191506, LOC100191752, LOC100194009, LOC100384853, LOC103631463

Cell division > DNA replication > elongation > DNA polymerase delta complex (24):
- Zm00001d047406
- Zm00001d030017
- LOC103652193 (uncharacterized LOC103652193)
- Zm00001d051613
- LOC103642327 (uncharacterized LOC103642327)
- Zm00001d041196
- LOC100194011 (DNA-directed DNA polymerases)
- LOC100382167 (DNA polymerase delta small subunit)
- Zm00001d047405
- LOC100280534 (delta DNA polymerase)
- Zm00001d005854
- Zm00001d050611
- LOC103654581 (DNA polymerase delta catalytic subunit)
- Zm00001d021234
- LOC103642307 (uncharacterized LOC103642307)
- Zm00001d020034
- LOC103644394 (uncharacterized LOC103644394)
- LOC100282638 (polymerase delta 4)
- Zm00001d009575
- Zm00001d045626
- LOC100279971 (uncharacterized LOC100279971)
- Zm00001d020997
- Zm00001d012722
- Zm00001d047408

Cell division > DNA replication > elongation > DNA polymerase epsilon complex (4):
LOC100282897, LOC100280690, LOC103627197, Zm00001d031750

Cell division > DNA replication > elongation > DNA-tracking platform (8):
LOC103625817, LOC103648088, LOC100282678, LOC542357, LOC542425, LOC100216703, LOC100282197, LOC100193357

Cell division > DNA replication > elongation > single-stranded-DNA binding RPA complex (12):
- LOC100383373 (Replication protein A 70 kDa DNA-binding subunit A)
- Zm00001d052730
- Zm00001d028061
- LOC103627452 (replication protein A 32 kDa subunit B)
- LOC100285013 (OB-fold nucleic acid binding domain containing protein)
- LOC100273584 (Replication protein A DNA-binding subunit)
- LOC100272286 (uncharacterized LOC100272286)
- Zm00001d039554
- LOC100285427 (uncharacterized LOC100285427)
- LOC100283481 (uncharacterized LOC100283481)
- LOC100280726 (uncharacterized LOC100280726)
- LOC100285903 (OB-fold nucleic acid binding domain containing protein)
